# Carbon fixation in photosynthetic organisms - Acidiphilium cryptum
KEGG pathway acr00710
Organism: Acidiphilium cryptum (Prokaryotes > Bacteria > Alphaproteobacteria > Acidiphilium)
Genes are placed on KEGG's reference pathway by orthology. The organism may not use every step.
Class: Metabolism > Energy metabolism

Reductive pentose phosphate cycle (Calvin cycle) (module M00165, complete in this genome):
1. CO2 + D-Ribulose 1,5-bisphosphate => 3-Phospho-D-glycerate. D-Ribulose 1,5-bisphosphate + CO2 + H2O <=> 2 3-Phospho-D-glycerate (R00024, EC 4.1.1.39). Catalysed by ribulose-bisphosphate carboxylase large chain: Acry_0824; ribulose-bisphosphate carboxylase small chain: Acry_0825.
2. 3-Phospho-D-glycerate => 3-Phospho-D-glyceroyl phosphate. ATP + 3-Phospho-D-glycerate <=> ADP + 3-Phospho-D-glyceroyl phosphate (R01512, EC 2.7.2.3). Catalysed by phosphoglycerate kinase: Acry_1222.
3. 3-Phospho-D-glyceroyl phosphate => D-Glyceraldehyde 3-phosphate. D-Glyceraldehyde 3-phosphate + Orthophosphate + NAD+ <=> 3-Phospho-D-glyceroyl phosphate + NADH + H+ (R01061, EC 1.2.1.12). Catalysed by glyceraldehyde 3-phosphate dehydrogenase (phosphorylating): Acry_1221.
4. D-Glyceraldehyde 3-phosphate <=> Glycerone phosphate (R01015, EC 5.3.1.1). Catalysed by triosephosphate isomerase (TIM): Acry_1236.
5. D-Glyceraldehyde 3-phosphate + Glycerone phosphate => D-Fructose 1,6-bisphosphate. D-Fructose 1,6-bisphosphate <=> Glycerone phosphate + D-Glyceraldehyde 3-phosphate (R01068, EC 4.1.2.13). Catalysed by fructose-bisphosphate aldolase, class II: Acry_0823; fructose-bisphosphate aldolase, class I: Acry_0380.
6. D-Fructose 1,6-bisphosphate => D-Fructose 6-phosphate. D-Fructose 1,6-bisphosphate + H2O <=> D-Fructose 6-phosphate + Orthophosphate (R00762, EC 3.1.3.11). Catalysed by fructose-1,6-bisphosphatase I: Acry_0821; fructose-1,6-bisphosphatase II / sedoheptulose-1,7-bisphosphatase: Acry_1297.
7. D-Fructose 6-phosphate + D-Glyceraldehyde 3-phosphate <=> D-Erythrose 4-phosphate + D-Xylulose 5-phosphate (R01067, EC 2.2.1.1). Catalysed by transketolase: Acry_0717, Acry_0718, Acry_1220.
8. D-Erythrose 4-phosphate + Glycerone phosphate => Sedoheptulose 1,7-bisphosphate. Sedoheptulose 1,7-bisphosphate <=> Glycerone phosphate + D-Erythrose 4-phosphate (R01829, EC 4.1.2.13). Catalysed by fructose-bisphosphate aldolase, class II: Acry_0823; fructose-bisphosphate aldolase, class I: Acry_0380.
9. From the product of step 7: D-Erythrose 4-phosphate + D-Fructose 6-phosphate => Sedoheptulose 7-phosphate + D-Glyceraldehyde 3-phosphate. Sedoheptulose 7-phosphate + D-Glyceraldehyde 3-phosphate <=> D-Erythrose 4-phosphate + D-Fructose 6-phosphate (R08575, EC 2.2.1.2). Catalysed by transaldolase / glucose-6-phosphate isomerase: Acry_1277.
10. From the product of step 8: Sedoheptulose 1,7-bisphosphate => Sedoheptulose 7-phosphate. Sedoheptulose 1,7-bisphosphate + H2O <=> Sedoheptulose 7-phosphate + Orthophosphate (R01845, EC 3.1.3.11, 3.1.3.37). Catalysed by fructose-1,6-bisphosphatase II / sedoheptulose-1,7-bisphosphatase: Acry_1297.
11. Sedoheptulose 7-phosphate + D-Glyceraldehyde 3-phosphate <=> D-Ribose 5-phosphate + D-Xylulose 5-phosphate (R01641, EC 2.2.1.1). Catalysed by transketolase: Acry_0717, Acry_0718, Acry_1220.
12. D-Ribose 5-phosphate <=> D-Ribulose 5-phosphate (R01056, EC 5.3.1.6). Catalysed by ribose 5-phosphate isomerase A: Acry_1272; ribose 5-phosphate isomerase B: Acry_2124.
13. From the product of step 11: D-Xylulose 5-phosphate => D-Ribulose 5-phosphate. D-Ribulose 5-phosphate <=> D-Xylulose 5-phosphate (R01529, EC 5.1.3.1). Catalysed by ribulose-phosphate 3-epimerase: Acry_0827, Acry_0022.
14. D-Ribulose 5-phosphate => D-Ribulose 1,5-bisphosphate. ATP + D-Ribulose 5-phosphate <=> ADP + D-Ribulose 1,5-bisphosphate (R01523, EC 2.7.1.19). Catalysed by phosphoribulokinase: Acry_0822.

CAM (Crassulacean acid metabolism), light (module M00169, complete in this genome):
1. (S)-Malate <=> Pyruvate + CO2. (S)-Malate + NADP+ <=> Pyruvate + CO2 + NADPH + H+ (R00216, EC 1.1.1.40). Catalysed by malate dehydrogenase (oxaloacetate-decarboxylating)(NADP+): Acry_2289.
2. Pyruvate => Phosphoenolpyruvate. ATP + Pyruvate + Orthophosphate <=> AMP + Phosphoenolpyruvate + Diphosphate (R00206, EC 2.7.9.1). Catalysed by pyruvate, orthophosphate dikinase: Acry_2184.

Further reactions:
  Oxaloacetate => (S)-Malate. (S)-Malate + NAD+ <=> Oxaloacetate + NADH + H+ (R00342, EC 1.1.1.37). Catalysed by malate dehydrogenase: Acry_3063.
  Oxaloacetate => Phosphoenolpyruvate. ATP + Oxaloacetate <=> ADP + Phosphoenolpyruvate + CO2 (R00341, EC 4.1.1.49). Catalysed by phosphoenolpyruvate carboxykinase (ATP): Acry_1886.

Modules complete in this genome:
  Reductive pentose phosphate cycle (Calvin cycle) (M00165)
  CAM (Crassulacean acid metabolism), light (M00169)
